L-cysteine biosynthesis in Paracoccus alcaliphilus

Class: Amino-acid biosynthesis. Proteins placed by automatic annotation (unreviewed entries).

Sub-pathway: L-cysteine from L-serine
Step 1 of 2: serine O-acetyltransferase (EC 2.3.1.30). Genes: SAMN04489859_100684 (A0A1H8GAC2)
  L-serine + acetyl-CoA = O-acetyl-L-serine + CoA [RHEA:24560]
